AGORA2 Lysinibacillus sphaericus OT4b25: Thiamine metabolism
Organism: Lysinibacillus sphaericus OT4b25
8 reactions and 9 genes.
Reactions are grouped by the subsystem they have in other AGORA2 strains.

- 5-amino-1-(5-phospho-D-ribosyl)imidazole + H2O → 4-Amino-5-hydroxymethyl-2-methylpyrimidine + glycolaldehyde + 0.5 O2 + phosphate in the cytoplasm. 4-amino-5-hydroxymethyl-2-methylpyrimidine synthetase, encoded by Lysinibacillus_sphaericus_OT4b25__.RAST.CDS.403. MetaNetX MNXR80464.
- 4-Amino-5-hydroxymethyl-2-methylpyrimidine + ATP → 4-Amino-2-methyl-5-phosphomethylpyrimidine + ADP + H+ in the cytoplasm. hydroxymethylpyrimidine kinase (ATP) (EC 2.7.1.49), encoded by Lysinibacillus_sphaericus_OT4b25__.RAST.CDS.1730. MetaNetX MNXR2985.
- 4-Amino-2-methyl-5-phosphomethylpyrimidine + ATP → 2-Methyl-4-amino-5-hydroxymethylpyrimidine diphosphate + ADP in the cytoplasm. phosphomethylpyrimidine kinase (EC 2.7.4.7), encoded by Lysinibacillus_sphaericus_OT4b25__.RAST.CDS.1730. MetaNetX MNXR69768.
- 2-Methyl-4-amino-5-hydroxymethylpyrimidine diphosphate + 4-Methyl-5-(2-phosphoethyl)-thiazole + H+ → Diphosphate + Thiamin monophosphate in the cytoplasm. thiamine-phosphate diphosphorylase (EC 2.5.1.3), encoded by Lysinibacillus_sphaericus_OT4b25__.RAST.CDS.1729. MetaNetX MNXR55960.
- 5-amino-1-(5-phospho-D-ribosyl)imidazole + H2O + NAD+ → 4-Amino-2-methyl-5-phosphomethylpyrimidine + 2 Formate + 3 H+ + NADH in the cytoplasm. 4-amino-2-methyl-5-phosphomethylpyrimidine synthetase, no gene assigned. MetaNetX MNXR68362.
- 4-Methyl-5-(2-hydroxyethyl)-thiazole + ATP → 4-Methyl-5-(2-phosphoethyl)-thiazole + ADP + H+ in the cytoplasm. hydroxyethylthiazole kinase (EC 2.7.1.50), encoded by Lysinibacillus_sphaericus_OT4b25__.RAST.CDS.1731. MetaNetX MNXR2946.
- ATP + L-cysteine + 1-deoxy-D-xylulose 5-phosphate + L-tyrosine → 4-Hydroxy-benzyl alcohol + 4-Methyl-5-(2-phosphoethyl)-thiazole + L-alanine + AMP + CO2 + H2O + H+ + Diphosphate in the cytoplasm. thiazole phosphate synthesis, encoded by unknown gene and (Lysinibacillus_sphaericus_OT4b25__.RAST.CDS.1591 or Lysinibacillus_sphaericus_OT4b25__.RAST.CDS.1726 or Lysinibacillus_sphaericus_OT4b25__.RAST.CDS.1986 or Lysinibacillus_sphaericus_OT4b25__.RAST.CDS.2580) and unknown genes. MetaNetX MNXR69971.
- ATP + Thiamin → AMP + H+ + Thiamine diphosphate in the cytoplasm. Thiamin Pyrophosphokinase (Ec 2.7.6.2), encoded by Lysinibacillus_sphaericus_OT4b25__.RAST.CDS.4361. KEGG R00619; MetaNetX MNXR104886.